Arginine and proline metabolism - Pyrobaculum islandicum
KEGG pathway pis00330
Organism: Pyrobaculum islandicum (Prokaryotes > Archaea > Thermoproteota > Pyrobaculum)
Genes are placed on KEGG's reference pathway by orthology. The organism may not use every step.
Only part of this genome's gene assignments is listed here.
Class: Metabolism > Amino acid metabolism

Polyamine biosynthesis, arginine => agmatine => putrescine => spermidine (module M00133, partly present)
Step 1: L-Arginine => Agmatine. Reaction R00566.
Step 2: Agmatine => Putrescine. Agmatine + H2O <=> Putrescine + Urea (R01157, EC 3.5.3.11). Catalysed by agmatinase: Pisl_0897.
Step 3: New starting compound: S-Adenosyl-L-methionine => S-Adenosylmethioninamine. S-Adenosyl-L-methionine + H+ <=> S-Adenosylmethioninamine + CO2 (R00178, EC 4.1.1.50). Catalysed by S-adenosylmethionine decarboxylase: Pisl_1580, Pisl_1714.
Step 4: S-Adenosylmethioninamine + Putrescine => Spermidine. S-Adenosylmethioninamine + Putrescine <=> 5'-Methylthioadenosine + Spermidine (R01920, EC 2.5.1.16). Catalysed by spermidine synthase: Pisl_1312.

Further reactions
* (S)-1-Pyrroline-5-carboxylate <=> L-Proline. L-Proline + NADP+ <=> (S)-1-Pyrroline-5-carboxylate + NADPH + H+ (R01251, EC 1.5.1.2). Catalysed by pyrroline-5-carboxylate reductase: Pisl_1767.
* (S)-1-Pyrroline-5-carboxylate <=> L-Proline. L-Proline + NAD+ <=> (S)-1-Pyrroline-5-carboxylate + NADH + H+ (R01248, EC 1.5.1.2). Catalysed by pyrroline-5-carboxylate reductase: Pisl_1767.
* Creatinine <=> Creatine. Creatinine + H2O <=> Creatine (R01884, EC 3.5.2.10). Catalysed by creatinine amidohydrolase: Pisl_0383.
* N-Methylhydantoin <=> N-Carbamoylsarcosine. ATP + N-Methylhydantoin + 2 H2O <=> ADP + Orthophosphate + N-Carbamoylsarcosine (R03187, EC 3.5.2.14). Catalysed by N-methylhydantoinase A: Pisl_0132; N-methylhydantoinase B: Pisl_0131.
* L-1-Pyrroline-3-hydroxy-5-carboxylate => Hydroxyproline. Hydroxyproline + NAD+ <=> L-1-Pyrroline-3-hydroxy-5-carboxylate + NADH + H+ (R03291, EC 1.5.1.2). Catalysed by pyrroline-5-carboxylate reductase: Pisl_1767.
* L-1-Pyrroline-3-hydroxy-5-carboxylate => Hydroxyproline. Hydroxyproline + NADP+ <=> L-1-Pyrroline-3-hydroxy-5-carboxylate + NADPH + H+ (R03293, EC 1.5.1.2). Catalysed by pyrroline-5-carboxylate reductase: Pisl_1767.
* L-erythro-4-Hydroxyglutamate => (4R)-4-Hydroxy-2-oxoglutarate. L-erythro-4-Hydroxyglutamate + 2-Oxoglutarate <=> (4R)-4-Hydroxy-2-oxoglutarate + L-Glutamate (R05052, EC 2.6.1.1). Catalysed by aspartate aminotransferase: Pisl_0770, Pisl_1791.
* D-Proline => 1-Pyrroline-2-carboxylate. D-Proline + Acceptor <=> 1-Pyrroline-2-carboxylate + Reduced acceptor (R09496, EC 1.5.99.13). Catalysed by D-proline dehydrogenase: Pisl_1862.
